Organism: Acer truncatum
Source: MapMan bin assignment (PLAZA 5.0)

Component (1):
Atru.chr10.2206

Component (1):
Atru.chr1.411

Component (1):
Atru.chr6.1754

MapMan bin: Coenzyme metabolism > iron-sulfur cluster assembly machinery > plastidial SUF system > assembly phase > SUF-BCD scaffold complex
Identifier: 7.11.1.1.1
Parent bin: Coenzyme metabolism > iron-sulfur cluster assembly machinery > plastidial SUF system > assembly phase
Child terms with annotated genes: Coenzyme metabolism > iron-sulfur cluster assembly machinery > plastidial SUF system > assembly phase > SUF-BCD scaffold complex > component SUF-B (1); Coenzyme metabolism > iron-sulfur cluster assembly machinery > plastidial SUF system > assembly phase > SUF-BCD scaffold complex > component SUF-C (1); Coenzyme metabolism > iron-sulfur cluster assembly machinery > plastidial SUF system > assembly phase > SUF-BCD scaffold complex > component SUF-D (1)
